A KEGG organism pathway
Organism: Mycolicibacterium phlei (Prokaryotes > Bacteria > Actinomycetota > Mycolicibacterium)
Genes are placed on KEGG's reference pathway by orthology. The organism may not use every step.
Only part of this genome's gene assignments is listed here.

Reactions
- Dolichyl phosphate D-mannose + [Protein]-L-serine <=> Dolichyl phosphate + G13027 (R07620, EC 2.4.1.109). Catalysed by dolichyl-phosphate-mannose-protein mannosyltransferase: pmt (MPHLCCUG_04390).

This pathway is Other types of O-glycan biosynthesis - Mycolicibacterium phlei.
KEGG pathway mphl00514
Class: Metabolism > Glycan biosynthesis and metabolism
